Glutathione metabolism in Streptomyces davaonensis JCM 4913

Class: Sulfur metabolism. Proteins placed by automatic annotation (unreviewed entries).

Member: gamma-glutamyltransferase (EC 2.3.2.2); glutathione gamma-glutamate hydrolase (EC 3.4.19.13). Genes: BN159_2002 (K4QTG9)
  an N-terminal (5-L-glutamyl)-[peptide] + an alpha-amino acid = 5-L-glutamyl amino acid + an N-terminal L-alpha-aminoacyl-[peptide] [RHEA:23904]
  glutathione + H2O = L-cysteinylglycine + L-glutamate [RHEA:28807]
  an S-substituted glutathione + H2O = an S-substituted L-cysteinylglycine + L-glutamate [RHEA:59468]
